Pathway: Limonene and pinene degradation - Roseobacter litoralis
KEGG pathway rli00903
Organism: Roseobacter litoralis (Prokaryotes > Bacteria > Alphaproteobacteria > Roseobacter)
Genes are placed on KEGG's reference pathway by orthology. The organism may not use every step.
Class: Metabolism > Metabolism of terpenoids and polyketides

Reactions:
  Perillyl aldehyde => Perillic acid. Perillyl aldehyde + H2O + NAD+ <=> Perillic acid + NADH + H+ (R06366, EC 1.2.1.3). Catalysed by aldehyde dehydrogenase (NAD+): RLO149_c039070, RLO149_c038790.
  (R)-Limonene => Limonene-1,2-epoxide. (R)-Limonene + NADH + Oxygen + H+ <=> Limonene-1,2-epoxide + NAD+ + H2O (R06398, EC 1.14.13.107). Catalysed by limonene 1,2-monooxygenase: limB (RLO149_c005640).
  (S)-Limonene => (4S)-Limonene-1,2-epoxide. (S)-Limonene + NADH + H+ + Oxygen <=> (4S)-Limonene-1,2-epoxide + NAD+ + H2O (R09385, EC 1.14.13.107). Catalysed by limonene 1,2-monooxygenase: limB.
  (S)-Limonene => (4S)-Limonene-1,2-epoxide. (S)-Limonene + NADPH + Oxygen + H+ <=> (4S)-Limonene-1,2-epoxide + NADP+ + H2O (R09389, EC 1.14.13.107). Catalysed by limonene 1,2-monooxygenase: limB.
  (R)-Limonene => Limonene-1,2-epoxide. (R)-Limonene + NADPH + Oxygen + H+ <=> Limonene-1,2-epoxide + NADP+ + H2O (R09393, EC 1.14.13.107). Catalysed by limonene 1,2-monooxygenase: limB.
